Protein glycosylation in Streptomyces murinus

Class: Protein modification. Proteins placed by automatic annotation (unreviewed entries).

Other members. Genes: HDA42_003314 (A0A7W3RLI9)
